Coenzyme metabolism > tetrahydrofolate metabolism
Spirodela polyrhiza, MapMan bin assignment (MapMan store resource 545)

Identifier: 7.5
Parent bin: Coenzyme metabolism
Child terms with annotated genes: Coenzyme metabolism > tetrahydrofolate metabolism > p-aminobenzoate biosynthesis (3); Coenzyme metabolism > tetrahydrofolate metabolism > pterin biosynthesis (3); Coenzyme metabolism > tetrahydrofolate metabolism > bifunctional dihydropterin diphosphokinase and dihydropteroate synthase (1); Coenzyme metabolism > tetrahydrofolate metabolism > dihydrofolate synthetase (1); Coenzyme metabolism > tetrahydrofolate metabolism > dihydrofolate reductase (1); Coenzyme metabolism > tetrahydrofolate metabolism > folyl-polyglutamate synthetase (2); Coenzyme metabolism > tetrahydrofolate metabolism > tetrahydrofolate (THF) interconversions (8); Coenzyme metabolism > tetrahydrofolate metabolism > gamma-glutamyl hydrolase (GGH) (1); Coenzyme metabolism > tetrahydrofolate metabolism > tetrahydrofolate deformylase (PURU) (2)

Coenzyme metabolism > tetrahydrofolate metabolism > p-aminobenzoate biosynthesis (3):
spipo0g0165600, spipo14g0018500, spipo26g0024200

Coenzyme metabolism > tetrahydrofolate metabolism > pterin biosynthesis (3):
- spipo13g0029100
- spipo14g0037000
- spipo8g0054000

Coenzyme metabolism > tetrahydrofolate metabolism > bifunctional dihydropterin diphosphokinase and dihydropteroate synthase (1):
- spipo9g0067100

Coenzyme metabolism > tetrahydrofolate metabolism > dihydrofolate synthetase (1):
spipo14g0021500

Coenzyme metabolism > tetrahydrofolate metabolism > dihydrofolate reductase (1):
- spipo19g0010200

Coenzyme metabolism > tetrahydrofolate metabolism > folyl-polyglutamate synthetase (2):
- spipo27g0015800
- spipo6g0074700

Coenzyme metabolism > tetrahydrofolate metabolism > tetrahydrofolate (THF) interconversions (8):
- spipo0g0185800
- spipo3g0037500
- spipo3g0010900
- spipo4g0112800
- spipo22g0022200
- spipo1g0066200
- spipo9g0010200
- spipo15g0042900

Coenzyme metabolism > tetrahydrofolate metabolism > gamma-glutamyl hydrolase (GGH) (1):
spipo14g0029800

Coenzyme metabolism > tetrahydrofolate metabolism > tetrahydrofolate deformylase (PURU) (2):
- spipo1g0083500
- spipo17g0022800
